One subsystem of AGORA2 Veillonella atypica ACS 134 V Col7a, a genome-scale metabolic model of Veillonella atypica ACS 134 V Col7a, version 2.01: 5 reactions and 10 genes.

- 2-Dehydro-3-deoxy-D-galactonate 6-phosphate <=> Glyceraldehyde 3-phosphate + Pyruvate in the cytosol. 2-dehydro-3-deoxy-6-phosphogalactonate aldolase (EC 4.1.2.21), encoded by HMPREF9684_RS02545 or WP_005379804.1. MetaNetX MNXR55208.
- D-galactopyranose 1-phosphate + proton + UTP <=> Diphosphate + UDP-D-galactose(2-) in the cytosol. Galactose-1-Phosphate Uridylyltransferase (EC 2.7.7.10, 2.7.7.64), encoded by HMPREF9684_RS06805 or WP_005381117.1. Rhea 14212; KEGG R00502; MetaNetX MNXR100014.
- UDPglucose <=> UDP-D-galactose(2-) in the cytosol. UDPglucose 4-Epimerase (EC 5.1.3.2), encoded by HMPREF9684_RS06060 or HMPREF9684_RS06075 or WP_005381055.1. KEGG R00291; MetaNetX MNXR105057.
- D-Glucose 1-phosphate + proton + UTP <=> Diphosphate + UDPglucose in the cytosol. UTP-Glucose-1-Phosphate Uridylyltransferase (EC 2.7.7.9), encoded by HMPREF9684_RS06020 or galU. MetaNetX MNXR69105.
- 1,4-Lactone + Water <=> 4-Hydroxyacid + proton in the cytosol. 1,4-Lactone hydroxyacylhydrolase, encoded by pth.

Genes: HMPREF9684_RS02545, WP_005379804.1, HMPREF9684_RS06805, WP_005381117.1, HMPREF9684_RS06020, galU, pth, HMPREF9684_RS06060, HMPREF9684_RS06075, WP_005381055.1

Subsystem: Galactose metabolism